Taurine biosynthesis in Sarcophilus harrisii

Class: Organosulfur biosynthesis. Proteins placed by automatic annotation (unreviewed entries).

Sub-pathway: hypotaurine from L-cysteine
Step 1 of 2: cysteine dioxygenase (EC 1.13.11.20). Genes: CDO1 (A0A7N4PFC9)
  L-cysteine + O2 = 3-sulfino-L-alanine + H(+) [RHEA:20441]
